Pathway: Polyketide sugar unit biosynthesis - Ectothiorhodospira sp. BSL-9
KEGG pathway ebs00523
Organism: Ectothiorhodospira sp. BSL-9 (Prokaryotes > Bacteria > other Gammaproteobacteria > Ectothiorhodospira)
Genes are placed on KEGG's reference pathway by orthology. The organism may not use every step.
Class: Metabolism > Metabolism of terpenoids and polyketides

[dTDP-L-Rha biosynthesis, Glc-1P => dTDP-L-Rha (module M00793, complete in this genome)]
1. D-Glucose 1-phosphate => dTDP-glucose. dTTP + D-Glucose 1-phosphate <=> Diphosphate + dTDP-glucose (R02328, EC 2.7.7.24). Catalysed by glucose-1-phosphate thymidylyltransferase: ECTOBSL9_2205.
2. dTDP-glucose => dTDP-4-oxo-6-deoxy-D-glucose. dTDP-glucose <=> dTDP-4-oxo-6-deoxy-D-glucose + H2O (R06513, EC 4.2.1.46). Catalysed by dTDP-glucose 4,6-dehydratase: ECTOBSL9_2196, ECTOBSL9_2203.
3. dTDP-4-oxo-6-deoxy-D-glucose <=> dTDP-4-dehydro-beta-L-rhamnose (R06514, EC 5.1.3.13). Catalysed by dTDP-4-dehydrorhamnose 3,5-epimerase: ECTOBSL9_2197, ECTOBSL9_2204.
4. dTDP-4-dehydro-beta-L-rhamnose => dTDP-L-rhamnose. dTDP-L-rhamnose + NADP+ <=> dTDP-4-dehydro-beta-L-rhamnose + NADPH + H+ (R02777, EC 1.1.1.133). Catalysed by dTDP-4-dehydrorhamnose reductase: ECTOBSL9_2195.

[Compounds on the reference map, across all species]
D-Glucose 1-phosphate; dTDP-4-dehydro-beta-L-rhamnose; dTDP-glucose; dTDP-6-deoxy-beta-L-talose; dTDP-L-rhamnose; dTDP-4-amino-4,6-dideoxy-D-glucose; dTDP-D-glucuronate; dTDP-3,4-dioxo-2,6-dideoxy-D-glucose; dTDP-D-fucose; dTDP-4-dimethylamino-4,6-dideoxy-5-C-methyl-D-allose; dTDP-4-oxo-5-C-methyl-L-rhamnose; dTDP-4-amino-4,6-dideoxy-5-C-methyl-D-allose; dTDP-4-oxo-6-deoxy-D-glucose; dTDP-3-oxo-6-deoxy-D-glucose; dTDP-3-oxo-4,6-dideoxy-D-glucose; dTDP-3-amino-3,4,6-trideoxy-D-glucose; dTDP-D-desosamine; dTDP-6-deoxy-D-allose; dTDP-3-methyl-4-oxo-2,6-dideoxy-L-allose; dTDP-L-mycarose; Maltol; dTDP-L-megosamine; dTDP-L-olivose; dTDP-L-oleandrose; dTDP-4-oxo-2,6-dideoxy-D-glucose; dTDP-3-amino-3,6-dideoxy-D-glucose; dTDP-4-oxo-6-deoxy-D-allose; dTDP-4-oxo-2,6-dideoxy-L-mannose; dTDP-4-oxo-2,6-dideoxy-D-allose; dTDP-D-mycaminose; dTDP-3-amino-2,3,6-trideoxy-4-keto-D-glucose; dTDP-5-dimethyl-L-lyxose; dTDP-3-oxo-2,6-dideoxy-D-glucose; dTDP-2,6-dideoxy-D-kanosamine; dTDP-D-angolosamine; dTDP-4-oxo-2,3,6-trideoxy-D-glucose; dTDP-4-amino-2,3,4,6-tetradeoxy-D-glucose; dTDP-D-forosamine; dTDP-3-methyl-4-oxo-2,6-dideoxy-D-glucose; dTDP-3-amino-3,6-dideoxy-alpha-D-galactopyranose; dTDP-3-dimethylamino-3,6-dideoxy-alpha-D-galactopyranose; dTDP-3-dehydro-6-deoxy-alpha-D-galactopyranose; dTDP-3-acetamido-3,6-dideoxy-alpha-D-galactopyranose; dTDP-alpha-D-fucofuranose; dTDP-3-O-methyl-4-oxo-2,6-dideoxy-L-mannose; dTDP-3-N,N-dimethylamino-2,3,6-trideoxy-4-keto-D-glucose; dTDP-3-N,N-dimethylamino-4-oxo-2,3,6-trideoxy-L-allose; dTDP-4-hydroxyamino-4,6-dideoxy-alpha-D-glucose; dTDP-4-deoxy-4-thio-alpha-D-digitoxose; dTDP-3-O-methyl-beta-L-rhamnose; dTDP-4-oxo-alpha-D-xylose; dTDP-4-oxo-2-deoxy-alpha-D-pentos-2-ene; dTDP-4-oxo-2-deoxy-beta-L-xylose; dTDP-4-amino-2,4-dideoxy-beta-L-xylose; dTDP-4-methylamino-2,4-dideoxy-beta-L-xylose; dTDP-4-ethylamino-3-O-methyl-2,4-dideoxy-L-threo-pentopyranose; dTDP-3-methyl-4-oxo-alpha-D-ribopyranose; dTDP-madurosamine

[Modules complete in this genome]
* dTDP-L-Rha biosynthesis, Glc-1P => dTDP-L-Rha (M00793)

[Related pathways]
* Novobiocin biosynthesis; Amino sugar and nucleotide sugar metabolism; Streptomycin biosynthesis
